XMP biosynthesis via de novo pathway in Micromonospora jinlongensis

Class: Purine metabolism. Proteins placed by automatic annotation (unreviewed entries).

Sub-pathway: XMP from IMP
Step 1 of 1: IMP dehydrogenase (EC 1.1.1.205). Genes: guaB (HNR22_003102, A0A7Z0BEY3)
  IMP + NAD(+) + H2O = XMP + NADH + H(+) [RHEA:11708]
